Organism: Prasinoderma coloniale
Source: MapMan bin assignment (PLAZA 5.0)

Genes assigned to this bin (3):
- PRCOL_00004202
- PRCOL_00002669
- PRCOL_00004417

MapMan bin: Multi-process regulation > calcium-dependent signalling > calcium sensor and kinase (CPK)
Identifier: 27.7.4
Parent bin: Multi-process regulation > calcium-dependent signalling
